# Ubiquinone and other terpenoid-quinone biosynthesis - Psychrobacillus glaciei
KEGG pathway psyo00130
Organism: Psychrobacillus glaciei (Prokaryotes > Bacteria > Bacilli > Psychrobacillus)
The steps and any description are KEGG's general ones. This genome's genes are matched to them by orthology.
Class: Metabolism > Metabolism of cofactors and vitamins

Ubiquinone (UQ), also called coenzyme Q, and plastoquinone (PQ) are electron carriers in oxidative phosphorylation and photosynthesis, respectively. The quinoid nucleus of ubiquinone is derived from the shikimate pathway; 4-hydroxybenzoate is directly formed from chorismate in bacteria, while it can be formed from either chorismate or tyrosine in yeast. The following biosynthesis of terpenoid moiety involves reactions of prenylation, decarboxylation, and three hydroxylations alternating with three methylations. The order of these reactions are somewhat different between bacteria and yeast. Phylloquinone (vitamin K1), menaquinone (vitamin K2), and tocopherol (vitamin E) are fat-soluble vitamins. Phylloquinone is a compound present in all photosynthetic plants serving as a cofactor for photosystem I-mediated electron transport. Menaquinone is an obligatory component of the electron-transfer pathway in bacteria.

## Menaquinone biosynthesis, chorismate (+ polyprenyl-PP) => menaquinol (module M00116, partly present)
1. Chorismate <=> Isochorismate (R01717, EC 5.4.4.2). Catalysed by menaquinone-specific isochorismate synthase: PB01_13550.
2. Isochorismate => 2-Succinyl-5-enolpyruvyl-6-hydroxy-3-cyclohexene-1-carboxylate. Isochorismate + 2-Oxoglutarate <=> 2-Succinyl-5-enolpyruvyl-6-hydroxy-3-cyclohexene-1-carboxylate + CO2 (R08165, EC 2.2.1.9). Catalysed by 2-succinyl-5-enolpyruvyl-6-hydroxy-3-cyclohexene-1-carboxylate synthase: PB01_13545.
3. 2-Succinyl-5-enolpyruvyl-6-hydroxy-3-cyclohexene-1-carboxylate => (1R,6R)-6-Hydroxy-2-succinylcyclohexa-2,4-diene-1-carboxylate. 2-Succinyl-5-enolpyruvyl-6-hydroxy-3-cyclohexene-1-carboxylate <=> (1R,6R)-6-Hydroxy-2-succinylcyclohexa-2,4-diene-1-carboxylate + Pyruvate (R08166, EC 4.2.99.20). Catalysed by 2-succinyl-6-hydroxy-2,4-cyclohexadiene-1-carboxylate synthase: menH (PB01_13540).
4. (1R,6R)-6-Hydroxy-2-succinylcyclohexa-2,4-diene-1-carboxylate => 2-Succinylbenzoate. 2-Succinylbenzoate + H2O <=> (1R,6R)-6-Hydroxy-2-succinylcyclohexa-2,4-diene-1-carboxylate (R04031, EC 4.2.1.113). Catalysed by o-succinylbenzoate synthase: menC (PB01_04515).
5. 2-Succinylbenzoate => 2-Succinylbenzoyl-CoA. ATP + 2-Succinylbenzoate + CoA <=> AMP + Diphosphate + 2-Succinylbenzoyl-CoA (R04030, EC 6.2.1.26). Catalysed by o-succinylbenzoate---CoA ligase: menE (PB01_13530).
6. 2-Succinylbenzoyl-CoA <=> 1,4-Dihydroxy-2-naphthoyl-CoA. 2-Succinylbenzoyl-CoA <=> 1,4-Dihydroxy-2-naphthoyl-CoA + H2O (R07263, EC 4.1.3.36). Catalysed by naphthoate synthase: PB01_13535.
7. 1,4-Dihydroxy-2-naphthoyl-CoA => 1,4-Dihydroxy-2-naphthoate. Reaction R07262. No gene is listed for this step.
8. 1,4-Dihydroxy-2-naphthoate + all-trans-Polyprenyl diphosphate => Demethylmenaquinol. all-trans-Polyprenyl diphosphate + 1,4-Dihydroxy-2-naphthoate <=> Demethylmenaquinol + Diphosphate + CO2 (R10757, EC 2.5.1.74). Catalysed by 1,4-dihydroxy-2-naphthoate polyprenyltransferase: PB01_13555.
9. Demethylmenaquinol => Menaquinol. Demethylmenaquinol + S-Adenosyl-L-methionine <=> Menaquinol + S-Adenosyl-L-homocysteine (R09736, EC 2.1.1.163). Catalysed by demethylmenaquinone methyltransferase / 2-methoxy-6-polyprenyl-1,4-benzoquinol methylase: PB01_07590.

## Further reactions
  2-Methoxy-6-all-trans-polyprenyl-1,4-benzoquinol => 5-Methoxy-2-methyl-3-(all-trans-polyprenyl)benzene-1,4-diol. S-Adenosyl-L-methionine + 2-Methoxy-6-all-trans-polyprenyl-1,4-benzoquinol <=> S-Adenosyl-L-homocysteine + 5-Methoxy-2-methyl-3-(all-trans-polyprenyl)benzene-1,4-diol (R09737, EC 2.1.1.201). Catalysed by demethylmenaquinone methyltransferase / 2-methoxy-6-polyprenyl-1,4-benzoquinol methylase: PB01_07590.
  2-Polyprenyl-6-methoxy-1,4-benzoquinone + S-Adenosyl-L-methionine <=> 2-Polyprenyl-3-methyl-6-methoxy-1,4-benzoquinone + S-Adenosyl-L-homocysteine (R08774). Catalysed by demethylmenaquinone methyltransferase / 2-methoxy-6-polyprenyl-1,4-benzoquinol methylase: PB01_07590.
